Organism: Flavobacterium degerlachei. Proteins placed by automatic annotation (unreviewed entries).

Sub-pathway: CTP from cytidine
Step 1 of 3: uridine/cytidine kinase (EC 2.7.1.48). Genes: SAMN05444338_105117 (A0A1H2X1H7)
  uridine + ATP = UMP + ADP + H(+) [RHEA:16825]
  cytidine + ATP = CMP + ADP + H(+) [RHEA:24674]

Pathway: CTP biosynthesis via salvage pathway (pyrimidine metabolism) in Flavobacterium degerlachei.
